# Protein modification > lipidation > Cys-linked prenylation > type-I protein prenyltransferase heterodimer

Organism: Oryza alta
Source: MapMan bin assignment (PLAZA 5.0)

Protein modification > lipidation > Cys-linked prenylation > type-I protein prenyltransferase heterodimer > subunit alpha (2):
GWHGAZTO052269, GWHGAZTO098682

Protein modification > lipidation > Cys-linked prenylation > type-I protein prenyltransferase heterodimer > subunit beta (3):
GWHGAZTO053277, GWHGAZTO057260, GWHGAZTO041226

Identifier: 18.3.2.1
Parent bin: Protein modification > lipidation > Cys-linked prenylation
Child terms with annotated genes: Protein modification > lipidation > Cys-linked prenylation > type-I protein prenyltransferase heterodimer > subunit alpha (2); Protein modification > lipidation > Cys-linked prenylation > type-I protein prenyltransferase heterodimer > subunit beta (3)
